Metabolic network rhea_STRR6 of Streptococcus pneumoniae (strain ATCC BAA-255 / R6): one group of reactions.

- glutamate 5-kinase: ADP + L-glutamyl 5-phosphate <=> ATP + L-glutamate [generic compartment 1]. Genes: proB
- hydroxyethylthiazole kinase: ADP + H(+) + 4-methyl-5-(2-phosphooxyethyl)-thiazole <=> ATP + 5-(2-hydroxyethyl)-4-methylthiazole [generic compartment 1]. Genes: spr0629 or spr0636
- homoserine kinase: ADP + O-phospho-L-homoserine + H(+) <=> ATP + L-homoserine [generic compartment 1]. Genes: spr1218
- NAD(+) kinase: ADP + NADP(+) + H(+) <=> NAD(+) + ATP [generic compartment 1]. Genes: nadK
- pantothenate kinase: ADP + H(+) + (R)-4'-phosphopantothenate <=> ATP + (R)-pantothenate [generic compartment 1]. Genes: coaA
- thymidine kinase: ADP + H(+) + dTMP <=> ATP + thymidine [generic compartment 1]. Genes: spr0922
- 2-amino-4-hydroxy-6-hydroxymethyldihydropteridine diphosphokinase: AMP + H(+) + (7,8-dihydropterin-6-yl)methyl diphosphate <=> ATP + 6-hydroxymethyl-7,8-dihydropterin [generic compartment 1]. Genes: spr0269
- holo-[acyl-carrier-protein] synthase: holo-[ACP] + adenosine 3',5'-bisphosphate <=> apo-[ACP] + CoA [generic compartment 1]. Genes: acpS
- CCA tRNA nucleotidyltransferase: a tRNA precursor + 2 CTP + ATP <=> a tRNA with a 3' CCA end + 3 diphosphate [generic compartment 1]. Genes: cca
- non-specific serine/threonine protein kinase: O-phospho-L-seryl-[protein] + ADP <=> L-seryl-[protein] + ATP [generic compartment 1]. Genes: pkn2
- nucleoside-diphosphate kinase: ADP + a ribonucleoside 5'-triphosphate <=> ATP + a ribonucleoside 5'-diphosphate [generic compartment 1]. Genes: ndk
- DNA-directed RNA polymerase: RNA(n) + a ribonucleoside 5'-triphosphate <=> diphosphate + RNA(n+1) [generic compartment 1]. Genes: rpoA or rpoB or rpoC or rpoY or rpoZ
- polyribonucleotide nucleotidyltransferase: RNA(n) + a ribonucleoside 5'-diphosphate <=> RNA(n+1) + phosphate [generic compartment 1]. Genes: pnp
- DNA-directed DNA polymerase: diphosphate + DNA(n+1) <=> DNA(n) + a 2'-deoxyribonucleoside 5'-triphosphate [generic compartment 1]. Genes: polA or polC or dinB
- nucleoside-diphosphate kinase: ADP + a 2'-deoxyribonucleoside 5'-triphosphate <=> ATP + a 2'-deoxyribonucleoside 5'-diphosphate [generic compartment 1]. Genes: ndk
- non-specific serine/threonine protein kinase: L-threonyl-[protein] + ATP <=> O-phospho-L-threonyl-[protein] + ADP [generic compartment 1]. Genes: pkn2
- guanylate kinase: GMP + ATP <=> GDP + ADP [generic compartment 1]. Genes: gmk
- nicotinate-nucleotide adenylyltransferase: deamido-NAD(+) + diphosphate <=> nicotinate beta-D-ribonucleotide + ATP + H(+) [generic compartment 1]. Genes: nadD
- UMP kinase: UDP + ADP <=> UMP + ATP [generic compartment 1]. Genes: pyrH
- uridine/cytidine kinase: uridine + ATP <=> ADP + UMP + H(+) [generic compartment 1]. Genes: spr1090
- ribose-phosphate diphosphokinase: alpha-D-ribofuranose 5-phosphate + ATP <=> 5-phospho-alpha-D-ribose 1-diphosphate + AMP + 3 H(+) [generic compartment 1]. Genes: prs1 or prs
- pantetheine-phosphate adenylyltransferase: 3'-dephospho-CoA + diphosphate <=> ATP + H(+) + (R)-4'-phosphopantetheine [generic compartment 1]. Genes: coaD
- choline-phosphate cytidylyltransferase: CDP-choline + diphosphate <=> CTP + H(+) + phosphocholine [generic compartment 1]. Genes: licC
- (d)CMP kinase: CDP + ADP <=> CMP + ATP [generic compartment 1]. Genes: cmk
- dephospho-CoA kinase: 3'-dephospho-CoA + ATP <=> ADP + CoA + H(+) [generic compartment 1]. Genes: coaE
- phosphoglycerate kinase: (2R)-3-phospho-glyceroyl phosphate + ADP <=> ATP + (2R)-3-phosphoglycerate [generic compartment 1]. Genes: pgk
- glycerol kinase: ADP + sn-glycerol 3-phosphate + H(+) <=> ATP + glycerol [generic compartment 1]. Genes: glpK
- UDP-N-acetylglucosamine diphosphorylase: UTP + N-acetyl-alpha-D-glucosamine 1-phosphate + H(+) <=> diphosphate + UDP-N-acetyl-alpha-D-glucosamine [generic compartment 1]. Genes: glmU
- D-ribitol-5-phosphate cytidylyltransferase: CTP + D-ribitol 5-phosphate + H(+) <=> diphosphate + CDP-L-ribitol [generic compartment 1]. Genes: spr1149
- phospho-N-acetylmuramoyl-pentapeptide-transferase: UMP + Mur2Ac(oyl-L-Ala-gamma-D-Glu-L-Lys-D-Ala-D-Ala)-di-trans,octa-cis-undecaprenyl diphosphate <=> di-trans,octa-cis-undecaprenyl phosphate + UDP-N-acetyl-alpha-D-muramoyl-L-alanyl-gamma-D-glutamyl-L-lysyl-D-alanyl-D-alanine [generic compartment 1]. Genes: mraY
- glucose-1-phosphate adenylyltransferase: diphosphate + ADP-alpha-D-glucose <=> alpha-D-glucose 1-phosphate + ATP + H(+) [generic compartment 1]. Genes: glgC
- tagatose-6-phosphate kinase: D-tagatofuranose 6-phosphate + ATP <=> ADP + D-tagatofuranose 1,6-bisphosphate + H(+) [generic compartment 1]. Genes: lacC
- 6-phosphofructokinase: beta-D-fructose 6-phosphate + ATP <=> ADP + beta-D-fructose 1,6-bisphosphate + H(+) [generic compartment 1]. Genes: pfkA
- ribokinase: ADP + 2-deoxy-D-ribose 5-phosphate + H(+) <=> ATP + 2-deoxy-D-ribose [generic compartment 1]. Genes: ccrZ
- UDP-glucose--hexose-1-phosphate uridylyltransferase: UDP-alpha-D-galactose + alpha-D-glucose 1-phosphate <=> UDP-alpha-D-glucose + alpha-D-galactose 1-phosphate [generic compartment 1]. Genes: galT1 or galT2
- ribokinase: ADP + alpha-D-ribofuranose 5-phosphate <=> D-ribose + ATP + H(+) [generic compartment 1]. Genes: ccrZ
- uridine/cytidine kinase: CMP + ADP + H(+) <=> cytidine + ATP [generic compartment 1]. Genes: spr1090
- galactokinase: ADP + alpha-D-galactose 1-phosphate + H(+) <=> alpha-D-galactose + ATP [generic compartment 1]. Genes: galK
- acetate kinase: ADP + acetyl phosphate <=> ATP + acetate [generic compartment 1]. Genes: ackA
- adenylate kinase: 2 ADP <=> AMP + ATP [generic compartment 1]. Genes: adk
- (d)CMP kinase: ADP + dCDP <=> ATP + dCMP [generic compartment 1]. Genes: cmk
- dTMP kinase: ADP + dTDP <=> ATP + dTMP [generic compartment 1]. Genes: spr0835

Group: Transferases: transferring phosphorus-containing groups (EC 2.7)
